Organism: Halothiobacillus diazotrophicus. Proteins placed by automatic annotation (unreviewed entries).

Sub-pathway: 5-aminolevulinate from L-glutamyl-tRNA(Glu)
Step 1 of 2: glutamyl-tRNA reductase (EC 1.2.1.70). Genes: hemA (A9404_02750, A0A191ZF03)
  (S)-4-amino-5-oxopentanoate + tRNA(Glu) + NADP(+) = L-glutamyl-tRNA(Glu) + NADPH + H(+) [RHEA:12344]
Step 2 of 2: glutamate-1-semialdehyde 2,1-aminomutase (EC 5.4.3.8). Genes: hemL (A9404_05860, A0A191ZGF4)
  (S)-4-amino-5-oxopentanoate = 5-aminolevulinate [RHEA:14265]

Sub-pathway: coproporphyrinogen-III from 5-aminolevulinate
Step 1 of 4: porphobilinogen synthase (EC 4.2.1.24). Genes: A9404_04125 (A0A191ZFL4)
  2 5-aminolevulinate = porphobilinogen + 2 H2O + H(+) [RHEA:24064]
Step 2 of 4: hydroxymethylbilane synthase (EC 2.5.1.61). Genes: hemC (A9404_09295, A0A191ZI83)
  4 porphobilinogen + H2O = hydroxymethylbilane + 4 NH4(+) [RHEA:13185]
Step 3 of 4: uroporphyrinogen-III synthase (EC 4.2.1.75). Genes: A9404_09300 (A0A191ZI55)
  hydroxymethylbilane = uroporphyrinogen III + H2O [RHEA:18965]
Step 4 of 4: uroporphyrinogen decarboxylase (EC 4.1.1.37). Genes: hemE (A9404_06740, A0A191ZGV8)
  uroporphyrinogen III + 4 H(+) = coproporphyrinogen III + 4 CO2 [RHEA:19865]

Sub-pathway: protoporphyrinogen-IX from coproporphyrinogen-III (AdoMet route)
Step 1 of 1: coproporphyrinogen dehydrogenase (EC 1.3.98.3). Genes: A9404_05075 (A0A191ZG20)
  coproporphyrinogen III + 2 S-adenosyl-L-methionine = protoporphyrinogen IX + 2 5'-deoxyadenosine + 2 L-methionine + 2 CO2 [RHEA:15425]

Sub-pathway: protoporphyrinogen-IX from coproporphyrinogen-III (O2 route)
Step 1 of 1: coproporphyrinogen oxidase (EC 1.3.3.3). Genes: hemF (A9404_10010, A0A191ZIJ1)
  coproporphyrinogen III + O2 + 2 H(+) = protoporphyrinogen IX + 2 CO2 + 2 H2O [RHEA:18257]

Pathway: protoporphyrin-IX biosynthesis (porphyrin-containing compound metabolism) in Halothiobacillus diazotrophicus.
